RNA processing > RNA surveillance > non-canonical RNA decapping and decay
Erigeron canadensis, MapMan bin assignment (PLAZA 5.0)

Identifier: 16.4.3
Parent bin: RNA processing > RNA surveillance
Child terms with annotated genes: RNA processing > RNA surveillance > non-canonical RNA decapping and decay > decapping nuclease (DXO1) (1); RNA processing > RNA surveillance > non-canonical RNA decapping and decay > exoribonuclease (RAT1/XRN2) (3)

RNA processing > RNA surveillance > non-canonical RNA decapping and decay > decapping nuclease (DXO1) (1):
- ECA240G1687

RNA processing > RNA surveillance > non-canonical RNA decapping and decay > exoribonuclease (RAT1/XRN2) (3):
- ECA238G2273
- ECA240G0735
- ECA246G2463
